# Valine, leucine and isoleucine degradation - Rossellomorea aquimaris
KEGG pathway raz00280
Organism: Rossellomorea aquimaris (Prokaryotes > Bacteria > Bacilli > Rossellomorea)
The steps and any description are KEGG's general ones. This genome's genes are matched to them by orthology.
Class: Metabolism > Amino acid metabolism

[Leucine degradation, leucine => acetoacetate + acetyl-CoA (module M00036, partly present)]
1. L-Leucine <=> 4-Methyl-2-oxopentanoate. L-Leucine + 2-Oxoglutarate <=> 4-Methyl-2-oxopentanoate + L-Glutamate (R01090, EC 2.6.1.42). Catalysed by branched-chain amino acid aminotransferase: ilvE (U9J35_02385).
2. 4-Methyl-2-oxopentanoate + Enzyme N6-(lipoyl)lysine => [Dihydrolipoyllysine-residue (2-methylpropanoyl)transferase] S-(3-methylbutanoyl)dihydrolipoyllysine. 4-Methyl-2-oxopentanoate + Thiamin diphosphate <=> 3-Methyl-1-hydroxybutyl-ThPP + CO2 (R07601, EC 1.2.4.4). Catalysed by 2-oxoisovalerate dehydrogenase E1 component subunit alpha: U9J35_14870; 2-oxoisovalerate dehydrogenase E1 component subunit beta: U9J35_02345, U9J35_14865. Then: 3-Methyl-1-hydroxybutyl-ThPP + Enzyme N6-(lipoyl)lysine <=> [Dihydrolipoyllysine-residue (2-methylpropanoyl)transferase] S-(3-methylbutanoyl)dihydrolipoyllysine + Thiamin diphosphate (R07602, EC 1.2.4.4). Catalysed by 2-oxoisovalerate dehydrogenase E1 component subunit alpha: U9J35_14870; 2-oxoisovalerate dehydrogenase E1 component subunit beta: U9J35_02345, U9J35_14865.
3. [Dihydrolipoyllysine-residue (2-methylpropanoyl)transferase] S-(3-methylbutanoyl)dihydrolipoyllysine => 3-Methylbutanoyl-CoA + Enzyme N6-(dihydrolipoyl)lysine. 3-Methylbutanoyl-CoA + Enzyme N6-(dihydrolipoyl)lysine <=> CoA + [Dihydrolipoyllysine-residue (2-methylpropanoyl)transferase] S-(3-methylbutanoyl)dihydrolipoyllysine (R04097, EC 2.3.1.168). Catalysed by 2-oxoisovalerate dehydrogenase E2 component (dihydrolipoyl transacylase): U9J35_14860.
4. Enzyme N6-(dihydrolipoyl)lysine => Enzyme N6-(lipoyl)lysine. Enzyme N6-(dihydrolipoyl)lysine + NAD+ <=> Enzyme N6-(lipoyl)lysine + NADH + H+ (R07618, EC 1.8.1.4). Catalysed by dihydrolipoyl dehydrogenase: lpdA (U9J35_02355), lpdA (U9J35_09065), lpdA (U9J35_14875).
5. From the product of step 3: 3-Methylbutanoyl-CoA => 3-Methylcrotonyl-CoA. 3-Methylbutanoyl-CoA + FAD <=> 3-Methylcrotonyl-CoA + FADH2 (R04095, EC 1.3.8.7). Catalysed by acyl-CoA dehydrogenase: U9J35_12335, U9J35_12375.
6. 3-Methylcrotonyl-CoA => 3-Methylglutaconyl-CoA. Reaction R04138. No gene is listed for this step.
7. 3-Methylglutaconyl-CoA <=> (S)-3-Hydroxy-3-methylglutaryl-CoA. Reaction R02085. No gene is listed for this step.
8. (S)-3-Hydroxy-3-methylglutaryl-CoA => Acetoacetate. (S)-3-Hydroxy-3-methylglutaryl-CoA <=> Acetyl-CoA + Acetoacetate (R01360, EC 4.1.3.4). Catalysed by hydroxymethylglutaryl-CoA lyase: U9J35_14650.

[Propanoyl-CoA metabolism, propanoyl-CoA => succinyl-CoA (module M00741, partly present)]
1. Propanoyl-CoA => (S)-Methylmalonyl-CoA. ATP + Propanoyl-CoA + HCO3- <=> ADP + Orthophosphate + (S)-Methylmalonyl-CoA (R01859, EC 6.4.1.3). Catalysed by propionyl-CoA carboxylase beta subunit: U9J35_14795.
2. (S)-Methylmalonyl-CoA <=> (R)-Methylmalonyl-CoA. (R)-Methylmalonyl-CoA <=> (S)-Methylmalonyl-CoA (R02765, EC 5.1.99.1). Catalysed by methylmalonyl-CoA/ethylmalonyl-CoA epimerase: mce (U9J35_05215), mce (U9J35_14800).
3. (R)-Methylmalonyl-CoA <=> Succinyl-CoA (R00833, EC 5.4.99.2). Catalysed by methylmalonyl-CoA mutase: scpA (U9J35_14845), U9J35_14850.

[Further reactions]
* L-Leucine <=> 4-Methyl-2-oxopentanoate. L-Leucine + H2O + NAD+ <=> 4-Methyl-2-oxopentanoate + Ammonia + NADH + H+ (R01088, EC 1.4.1.9). Catalysed by leucine dehydrogenase: bcd (U9J35_14885).
* 3-Methyl-2-oxobutanoic acid + Thiamin diphosphate => 2-Methyl-1-hydroxypropyl-ThPP. 3-Methyl-2-oxobutanoic acid + Thiamin diphosphate <=> 2-Methyl-1-hydroxypropyl-ThPP + CO2 (R07599, EC 1.2.4.4). Catalysed by 2-oxoisovalerate dehydrogenase E1 component subunit alpha: U9J35_14870; 2-oxoisovalerate dehydrogenase E1 component subunit beta: U9J35_02345, U9J35_14865.
* 2-Methyl-1-hydroxypropyl-ThPP + Enzyme N6-(lipoyl)lysine <=> [Dihydrolipoyllysine-residue (2-methylpropanoyl)transferase] S-(2-methylpropanoyl)dihydrolipoyllysine + Thiamin diphosphate (R07600, EC 1.2.4.4). Catalysed by 2-oxoisovalerate dehydrogenase E1 component subunit alpha: U9J35_14870; 2-oxoisovalerate dehydrogenase E1 component subunit beta: U9J35_02345, U9J35_14865.
* (S)-3-Methyl-2-oxopentanoic acid + Thiamin diphosphate => 2-Methyl-1-hydroxybutyl-ThPP. (S)-3-Methyl-2-oxopentanoic acid + Thiamin diphosphate <=> 2-Methyl-1-hydroxybutyl-ThPP + CO2 (R07603, EC 1.2.4.4). Catalysed by 2-oxoisovalerate dehydrogenase E1 component subunit alpha: U9J35_14870; 2-oxoisovalerate dehydrogenase E1 component subunit beta: U9J35_02345, U9J35_14865.
* Enzyme N6-(lipoyl)lysine + 2-Methyl-1-hydroxybutyl-ThPP => [Dihydrolipoyllysine-residue (2-methylpropanoyl)transferase] S-(2-methylbutanoyl)dihydrolipoyllysine + Thiamin diphosphate. 2-Methyl-1-hydroxybutyl-ThPP + Enzyme N6-(lipoyl)lysine <=> [Dihydrolipoyllysine-residue (2-methylpropanoyl)transferase] S-(2-methylbutanoyl)dihydrolipoyllysine + Thiamin diphosphate (R07604, EC 1.2.4.4). Catalysed by 2-oxoisovalerate dehydrogenase E1 component subunit alpha: U9J35_14870; 2-oxoisovalerate dehydrogenase E1 component subunit beta: U9J35_02345, U9J35_14865.
* [Dihydrolipoyllysine-residue (2-methylpropanoyl)transferase] S-(2-methylbutanoyl)dihydrolipoyllysine => (S)-2-Methylbutanoyl-CoA + Enzyme N6-(dihydrolipoyl)lysine. (S)-2-Methylbutanoyl-CoA + Enzyme N6-(dihydrolipoyl)lysine <=> CoA + [Dihydrolipoyllysine-residue (2-methylpropanoyl)transferase] S-(2-methylbutanoyl)dihydrolipoyllysine (R03174, EC 2.3.1.168). Catalysed by 2-oxoisovalerate dehydrogenase E2 component (dihydrolipoyl transacylase): U9J35_14860.
* (S)-2-Methylbutanoyl-CoA => 2-Methylbut-2-enoyl-CoA. (S)-2-Methylbutanoyl-CoA + Acceptor <=> 2-Methylbut-2-enoyl-CoA + Reduced acceptor (R03172, EC 1.3.8.1, 1.3.8.7). Catalysed by butyryl-CoA dehydrogenase: U9J35_21825; acyl-CoA dehydrogenase: U9J35_12335, U9J35_12375.
* 2-Methylbut-2-enoyl-CoA => (2S,3S)-3-Hydroxy-2-methylbutanoyl-CoA. (2S,3S)-3-Hydroxy-2-methylbutanoyl-CoA <=> 2-Methylbut-2-enoyl-CoA + H2O (R04204, EC 4.2.1.17). Catalysed by enoyl-CoA hydratase: U9J35_02265.
* 2-Methylacetoacetyl-CoA => Propanoyl-CoA + Acetyl-CoA. Propanoyl-CoA + Acetyl-CoA <=> CoA + 2-Methylacetoacetyl-CoA (R00927, EC 2.3.1.16). Catalysed by acetyl-CoA acyltransferase: U9J35_08450, U9J35_19125.
* Acetyl-CoA <=> Acetoacetyl-CoA. 2 Acetyl-CoA <=> CoA + Acetoacetyl-CoA (R00238, EC 2.3.1.16, 2.3.1.9). Catalysed by acetyl-CoA C-acetyltransferase: U9J35_14645, U9J35_21840; acetyl-CoA acyltransferase: U9J35_08450, U9J35_19125.
* [Dihydrolipoyllysine-residue (2-methylpropanoyl)transferase] S-(2-methylpropanoyl)dihydrolipoyllysine => 2-Methylpropanoyl-CoA + Enzyme N6-(dihydrolipoyl)lysine. 2-Methylpropanoyl-CoA + Enzyme N6-(dihydrolipoyl)lysine <=> CoA + [Dihydrolipoyllysine-residue (2-methylpropanoyl)transferase] S-(2-methylpropanoyl)dihydrolipoyllysine (R02662, EC 2.3.1.168). Catalysed by 2-oxoisovalerate dehydrogenase E2 component (dihydrolipoyl transacylase): U9J35_14860.
* 2-Methylpropanoyl-CoA => 2-Methylprop-2-enoyl-CoA. 2-Methylpropanoyl-CoA + Acceptor <=> 2-Methylprop-2-enoyl-CoA + Reduced acceptor (R02661, EC 1.3.8.1, 1.3.8.7). Catalysed by butyryl-CoA dehydrogenase: U9J35_21825; acyl-CoA dehydrogenase: U9J35_12335, U9J35_12375.
* 2-Methylprop-2-enoyl-CoA => (S)-3-Hydroxyisobutyryl-CoA. 2-Methylprop-2-enoyl-CoA + H2O <=> (S)-3-Hydroxyisobutyryl-CoA (R04224, EC 4.2.1.17). Catalysed by enoyl-CoA hydratase: U9J35_02265.
* (S)-Methylmalonate semialdehyde => Methylmalonate. (S)-Methylmalonate semialdehyde + NAD+ + H2O <=> Methylmalonate + NADH + H+ (R03869, EC 1.2.1.3). Catalysed by aldehyde dehydrogenase (NAD+): U9J35_02275, U9J35_18650.
* 3-Methylcrotonyl-CoA <=> 3-Hydroxyisovaleryl-CoA. 3-Hydroxyisovaleryl-CoA <=> 3-Methylcrotonyl-CoA + H2O (R04137, EC 4.2.1.17). Catalysed by enoyl-CoA hydratase: U9J35_02265.
* Acetoacetate <=> Acetoacetyl-CoA. Succinyl-CoA + Acetoacetate <=> Succinate + Acetoacetyl-CoA (R00410, EC 2.8.3.5). Catalysed by 3-oxoacid CoA-transferase subunit A: U9J35_14640; 3-oxoacid CoA-transferase subunit B: U9J35_14635.
* L-Valine <=> 3-Methyl-2-oxobutanoic acid. L-Valine + 2-Oxoglutarate <=> 3-Methyl-2-oxobutanoic acid + L-Glutamate (R01214, EC 2.6.1.42). Catalysed by branched-chain amino acid aminotransferase: ilvE.
* L-Valine <=> 3-Methyl-2-oxobutanoic acid. L-Valine + H2O + NAD+ <=> 3-Methyl-2-oxobutanoic acid + Ammonia + NADH + H+ (R01434, EC 1.4.1.9). Catalysed by leucine dehydrogenase: bcd.
* 2-Methyl-3-oxopropanoate => Propanoyl-CoA. 2-Methyl-3-oxopropanoate + CoA + NAD+ <=> Propanoyl-CoA + CO2 + NADH + H+ (R00922, EC 1.2.1.27). Catalysed by malonate-semialdehyde dehydrogenase (acetylating) / methylmalonate-semialdehyde dehydrogenase: U9J35_10460.
* L-Isoleucine => (S)-3-Methyl-2-oxopentanoic acid. L-Isoleucine + H2O + Oxygen <=> (S)-3-Methyl-2-oxopentanoic acid + Ammonia + Hydrogen peroxide (R02197, EC 1.4.3.2). Catalysed by L-amino-acid oxidase: U9J35_06075.
* L-Isoleucine <=> (S)-3-Methyl-2-oxopentanoic acid. L-Isoleucine + 2-Oxoglutarate <=> (S)-3-Methyl-2-oxopentanoic acid + L-Glutamate (R02199, EC 2.6.1.42). Catalysed by branched-chain amino acid aminotransferase: ilvE.
